Tetrahydrofolylpolyglutamate biosynthesis in Sakesphorus luctuosus

Class: Cofactor biosynthesis. Proteins placed by automatic annotation (unreviewed entries).

Member: tetrahydrofolate synthase (EC 6.3.2.17). Genes: Fpgs (SAKLUC_R14015, A0A7K8YYM5)
  (6S)-5,6,7,8-tetrahydrofolyl-(gamma-L-Glu)(n) + L-glutamate + ATP = (6S)-5,6,7,8-tetrahydrofolyl-(gamma-L-Glu)(n+1) + ADP + phosphate + H(+) [RHEA:10580]
